A KEGG organism pathway
Organism: Variovorax paradoxus B4 (Prokaryotes > Bacteria > Betaproteobacteria > Variovorax)
Derived from the reference map by orthology, which does not show that the pathway is active here.

Reactions:
  Homogentisate => 4-Maleylacetoacetate. Homogentisate + Oxygen <=> 4-Maleylacetoacetate (R02519, EC 1.13.11.5). Catalysed by homogentisate 1,2-dioxygenase: hmgA (VAPA_1c03510).
  4-Maleylacetoacetate <=> 4-Fumarylacetoacetate (R03181, EC 5.2.1.2). Catalysed by maleylacetoacetate isomerase: VAPA_1c21400.
  4-Fumarylacetoacetate => Fumarate + Acetoacetate. Acetoacetate + Fumarate <=> 4-Fumarylacetoacetate + H2O (R01364, EC 3.7.1.2). Catalysed by fumarylacetoacetase: VAPA_1c01060, VAPA_1c03500; fumarylacetoacetate (FAA) hydrolase: VAPA_1c49490.
  Lactoyl-CoA => (S)-Lactate. Lactoyl-CoA + Acetate <=> (S)-Lactate + Acetyl-CoA (R05508, EC 2.8.3.1). Catalysed by propionate CoA-transferase: VAPA_1c21880.
  Acrylonitrile => Acrylamide. Acrylamide <=> Acrylonitrile + H2O (R05379, EC 4.2.1.84). Catalysed by nitrile hydratase subunit alpha: VAPA_1c17540; nitrile hydratase subunit beta: VAPA_1c17550.
  Acrylamide => Acrylic acid. Acrylic acid + Ammonia <=> Acrylamide + H2O (R05551, EC 3.5.1.4). Catalysed by amidase: amiE (VAPA_1c01510), VAPA_1c07640, VAPA_1c08850, VAPA_1c09110, VAPA_1c37100, VAPA_1c47700, VAPA_1c54580, VAPA_2c00300, VAPA_2c11360, VAPA_2c11420.
  Phenylacetonitrile => 2-Phenylacetamide. Phenylacetonitrile + H2O <=> 2-Phenylacetamide (R07854, EC 4.2.1.84). Catalysed by nitrile hydratase subunit alpha: VAPA_1c17540; nitrile hydratase subunit beta: VAPA_1c17550.
  2-Phenylacetamide => Phenylacetic acid. 2-Phenylacetamide + H2O <=> Phenylacetic acid + Ammonia (R02540, EC 3.5.1.4). Catalysed by amidase: amiE, VAPA_1c07640, VAPA_1c08850, VAPA_1c09110, VAPA_1c37100, VAPA_1c47700, VAPA_1c54580, VAPA_2c00300, VAPA_2c11360, VAPA_2c11420.
  Phenylacetonitrile => Phenylacetic acid. Phenylacetonitrile + 2 H2O <=> Phenylacetic acid + Ammonia (R07855, EC 3.5.5.1). Catalysed by nitrilase: nitA (VAPA_1c06370), VAPA_1c30110, VAPA_2c12380.

The pathway described above: Styrene degradation - Variovorax paradoxus B4
KEGG pathway vpd00643
Class: Metabolism > Xenobiotics biodegradation and metabolism
